L-tyrosine biosynthesis II in Fistulifera solaris
Subsystem of 16bestgem Fistulifera solaris, a genome-scale metabolic model of Fistulifera solaris. It holds 4 reactions and 8 genes.

reaction | equation | compartment | EC | gene rule | PMID
chorismate mutase | chorismate <-> prephenate | cytosol | - | FisN_30Hh053 and FisN_30Lh053 | -
bifunctional aspartate aminotransferase and glutamate/aspartate-prephenate aminotransferase | L-arogenate + oxaloacetate <-> prephenate + L-aspartate | cytosol | - | (FisN_22Hh121 and FisN_22Lh121) or (FisN_1Hh549 and FisN_6Lh136 and FisN_1Lh549 and FisN_6Hh136) | -
bifunctional aspartate aminotransferase and glutamate/aspartate-prephenate aminotransferase | L-arogenate + 2-oxoglutarate <-> prephenate + L-glutamate | cytosol | - | (FisN_22Hh121 and FisN_22Lh121) or (FisN_1Hh549 and FisN_6Lh136 and FisN_1Lh549 and FisN_6Hh136) | -
arogenate dehydrogenase (NADP+), plant | L-arogenate + NADP+ -> L-tyrosine + CO2 + NADPH | cytosol | - | (FisN_1Hh549 and FisN_6Lh136 and FisN_1Lh549 and FisN_6Hh136) or (FisN_6Lh136 and FisN_6Hh136) | -